Organism: Xiphorhynchus elegans. Proteins placed by automatic annotation (unreviewed entries).

Member: NAD(P)H oxidase (H2O2-forming) (EC 1.6.3.1). Genes: Duox2 (XIPELE_R04035, A0A7L3PIT2)
  NADH + O2 + H(+) = H2O2 + NAD(+) [RHEA:11264]
  NADPH + O2 + H(+) = H2O2 + NADP(+) [RHEA:11260]
Member: iodide peroxidase (EC 1.11.1.8). Genes: Tpo (XIPELE_R01114, A0A7L3PE57)
  2 iodide + H2O2 + 2 H(+) = diiodine + 2 H2O [RHEA:23336]
  2 [thyroglobulin]-3,5-diiodo-L-tyrosine + H2O2 = [thyroglobulin]-L-thyroxine + [thyroglobulin]-dehydroalanine + 2 H2O [RHEA:48964]
  [thyroglobulin]-3-iodo-L-tyrosine + [thyroglobulin]-3,5-diiodo-L-tyrosine + H2O2 = [thyroglobulin]-3,3',5-triiodo-L-thyronine + [thyroglobulin]-dehydroalanine + 2 H2O [RHEA:48968]
  [thyroglobulin]-L-tyrosine + iodide + H2O2 + H(+) = [thyroglobulin]-3-iodo-L-tyrosine + 2 H2O [RHEA:48956]
  [thyroglobulin]-3-iodo-L-tyrosine + iodide + H2O2 + H(+) = [thyroglobulin]-3,5-diiodo-L-tyrosine + 2 H2O [RHEA:48960]

Pathway: thyroid hormone biosynthesis (hormone biosynthesis) in Xiphorhynchus elegans.
